One subsystem of Path2Models BMID000000140783, a genome-scale metabolic model of Cupriavidus taiwanensis LMG 19424: 26 reactions and 58 genes.
The model assigns no subsystems; reactions are grouped by the KEGG pathway of their KEGG reaction, so a group may be only a fragment of its pathway. Arrows are two-way because the pipeline did not curate directions.

reaction | equation | compartment | EC | gene rule | PMID
L-Glutamate:ammonia ligase (ADP-forming) | H(+) + L-glutamine zwitterion + ADP + phosphate <=> NH4(+) + ATP + L-glutamate | intracellular | 6.3.1.2 | RALTA_RS09060 or RALTA_RS07695 or MetaCyc_GJNE_1861_MONOMER | -
L-Glutamate:NADP+ oxidoreductase (transaminating) | H(+) + 2-oxoglutarate + L-glutamine zwitterion + NADPH <=> NADP(+) + 2 L-glutamate | intracellular | 1.4.1.13 | RALTA_RS14080 or RALTA_RS14085 or RALTA_RS02085 or RALTA_RS06105 or gdhA or MetaCyc_GJNE_2884_MONOMER or MetaCyc_GJNE_2885_MONOMER | -
L-glutamate:NAD+ oxidoreductase (transaminating) | H(+) + NADH(2-) + 2-oxoglutarate + L-glutamine zwitterion <=> NAD(+) + 2 L-glutamate | intracellular | 1.4.1.14 | RALTA_RS14080 or RALTA_RS14085 or RALTA_RS02085 or RALTA_RS06105 or gdhA | -
L-glutamate:NAD+ oxidoreductase (deaminating) | H2O + NAD(+) + L-glutamate <=> H(+) + NADH(2-) + NH4(+) + 2-oxoglutarate | intracellular | 1.4.1.2, 1.4.1.3, 1.4.1.4 | RALTA_RS06105 or RALTA_RS02085 or gdhA or RALTA_RS14080 or RALTA_RS14085 or MetaCyc_GJNE_1261_MONOMER | -
L-Glutamate:NADP+ oxidoreductase (deaminating) | H2O + NADP(+) + L-glutamate <=> H(+) + NH4(+) + 2-oxoglutarate + NADPH | intracellular | 1.4.1.13, 1.4.1.2, 1.4.1.3, 1.4.1.4 | RALTA_RS02085 or gdhA or RALTA_RS06105 or RALTA_RS14080 or RALTA_RS14085 or MetaCyc_GJNE_425_MONOMER or MetaCyc_GJNE_4835_MONOMER or MetaCyc_GJNE_2884_MONOMER or MetaCyc_GJNE_2885_MONOMER | -
ammonia:NAD+ oxidoreductase | 2 H(+) + NADH(2-) + hydroxylamine <=> NH4(+) + H2O + NAD(+) | intracellular | 1.7.1.10, 1.7.99.1 | RALTA_RS25430 or RALTA_RS25465 | -
NIRBD-RXN.c | 5 H(+) + 3 NADH(2-) + nitrite <=> NH4(+) + 2 H2O + 3 NAD(+) | intracellular | 1.6.6.-, 1.7.1.4 | RALTA_RS18695 or nirD or nirB | -
nitrite:NAD+ oxidoreductase | H(+) + NADH(2-) + nitrate <=> nitrite + H2O + NAD(+) | intracellular | 1.17.3.2, 1.7.1.1, 1.7.1.2 | RALTA_RS18690 or RALTA_RS18890 or napA or RALTA_RS25395 or narH or narJ or narI | -
nitrous-oxide:NAD+ oxidoreductase | H2O + dinitrogen oxide + NAD(+) <=> H(+) + NADH(2-) + 2 nitric oxide | intracellular | 1.7.1.14, 1.7.2.5, 1.7.99.7 | RALTA_RS25615 | -
nitric-oxide:ferricytochrome-c oxidoreductase | H2O + nitric oxide + ferricytochrome c <=> H(+) + nitrite + ferrocytochrome c | intracellular | 1.7.2.1 | RALTA_RS25430 or RALTA_RS25465 | -
nitrous-oxide:ferricytochrome-c oxidoreductase | H2O + 2 ferricytochrome c + dinitrogen oxide <=> 2 H(+) + 2 nitric oxide + 2 ferrocytochrome c | intracellular | 1.7.2.5 | RALTA_RS25615 | -
ammonia:ferricytochrome-c oxidoreductase | 6 H(+) + nitrite + 6 ferrocytochrome c <=> NH4(+) + 2 H2O + 6 ferricytochrome c | intracellular | 1.7.2.2 | RALTA_RS18695 or nirD or nirB | -
Nitrite reductase (NAD(P)H) | 5 H(+) + nitrite + 3 NADPH <=> NH4(+) + 2 H2O + 3 NADP(+) | intracellular | 1.7.1.4 | RALTA_RS18695 or nirD or nirB or MetaCyc_GJNE_3827_MONOMER or MetaCyc_GJNE_3828_MONOMER or MetaCyc_GJNE_3829_MONOMER or MetaCyc_GJNE_4112_MONOMER | -
nitrite:NADP+ oxidoreductase | H(+) + nitrate + NADPH <=> nitrite + H2O + NADP(+) | intracellular | 1.7.1.1, 1.7.1.2, 1.7.1.3 | RALTA_RS18690 or RALTA_RS18890 or napA or RALTA_RS25395 or narH or narJ or narI | -
nitrous-oxide:NADP+ oxidoreductase | H2O + NADP(+) + dinitrogen oxide <=> H(+) + 2 nitric oxide + NADPH | intracellular | 1.7.1.14, 1.7.2.5 | RALTA_RS25615 | -
nitric-oxide:oxidized azurin oxidoreductase | H2O + nitric oxide + an oxidized azurin <=> H(+) + nitrite + a reduced azurin | intracellular | 1.7.2.1 | RALTA_RS25430 or RALTA_RS25465 | -
nitrite:acceptor oxidoreductase | nitrite + H2O + an oxidized electron acceptor <=> nitrate + AH2 | intracellular | 1.7.99.4 | RALTA_RS18690 or RALTA_RS18890 or napA or RALTA_RS25395 or narH or narJ or narI or MetaCyc_GJNE_3826_MONOMER or MetaCyc_GJNE_3865_MONOMER or MetaCyc_GJNE_3866_MONOMER or MetaCyc_GJNE_3867_MONOMER or MetaCyc_GJNE_5220_MONOMER or MetaCyc_GJNE_5221_MONOMER or MetaCyc_GJNE_5223_MONOMER | -
nitrite:ferredoxin oxidoreductase | nitrite + 2 oxidized ferredoxin + H2O <=> 2 reduced ferredoxin + nitrate | intracellular | 1.7.7.2 | RALTA_RS18690 or RALTA_RS18890 or napA or RALTA_RS25395 or narH or narJ or narI | -
reduced ferredoxin:dinitrogen oxidoreductase (ATP-hydrolysing) | 8 H(+) + 8 reduced ferredoxin + 16 H2O + 16 ATP + dinitrogen <=> 2 NH4(+) + 8 oxidized ferredoxin + 16 ADP + 16 phosphate + H2 | intracellular | 1.18.6.1 | RALTA_RS27945 or nifH or nifD or nifK or MetaCyc_GJNE_5807_MONOMER or MetaCyc_GJNE_5808_MONOMER or MetaCyc_GJNE_5825_MONOMER or MetaCyc_GJNE_5826_MONOMER or MetaCyc_GJNE_5827_MONOMER | -
Ammonia:ferredoxin oxidoreductase | 7 H(+) + nitrite + 6 reduced ferredoxin <=> NH4(+) + 6 oxidized ferredoxin + 2 H2O | intracellular | 1.7.7.1 | RALTA_RS18695 or nirD or nirB | -
Nitrile aminohydrolase | 2 H2O + a nitrile <=> NH4(+) + fatty acid anion | intracellular | 3.5.5.1, 3.5.5.2, 3.5.5.5, 3.5.5.7 | RALTA_RS05270 or MetaCyc_GJNE_1092_MONOMER | -
Reduced flavodoxin:dinitrogen oxidoreductase (ATP-hydrolysing) | H2O + ATP + 6 a reduced flavodoxin + dinitrogen <=> 2 NH4(+) + 6 an oxidized flavodoxin + ADP + phosphate | intracellular | 1.19.6.1 | nifH or nifD or nifK or RALTA_RS27945 | -
R09809 | H2O + dinitrogen oxide <=> NH4(+) + nitric oxide | intracellular | 1.7.1.14 | RALTA_RS25615 | -
R09808 | dinitrogen oxide + dinitrogen <=> hydrogen azide + nitric oxide | intracellular | 1.7.1.14 | RALTA_RS25615 | -
ethylnitronate:oxygen 2-oxidoreductase (nitrite-forming) | H(+) + nitrite + H2O + flavin mononucleotide + acetaldehyde <=> FMNH2 + nitroethane + dioxygen | intracellular | 1.13.12.16 | RALTA_RS01155 or RALTA_RS18605 or RALTA_RS23105 or RALTA_RS25655 | -
carbonate hydro-lyase (carbon-dioxide-forming) | H(+) + bicarbonate <=> CO(2) + H2O | intracellular | 1.6.5.4, 4.2.1.1 | can or RALTA_RS25420 or RALTA_RS25995 or MetaCyc_GJNE_5225_MONOMER or MetaCyc_GJNE_5343_MONOMER or MetaCyc_GJNE_112_MONOMER | -

Subsystem: Nitrogen metabolism